Protein lipoylation via exogenous pathway in Ogataea parapolymorpha DL-1

Class: Protein modification. Proteins placed by automatic annotation (unreviewed entries).

Other members. Genes: HPODL_00658 (W1QHY9)
